Pathway: Valine, leucine and isoleucine degradation - Tepidimonas taiwanensis
KEGG pathway ttw00280
Organism: Tepidimonas taiwanensis (Prokaryotes > Bacteria > Betaproteobacteria > Tepidimonas)
The steps and any description are KEGG's general ones. This genome's genes are matched to them by orthology.
Class: Metabolism > Amino acid metabolism

Leucine degradation, leucine => acetoacetate + acetyl-CoA (module M00036, partly present):
1. L-Leucine <=> 4-Methyl-2-oxopentanoate. L-Leucine + 2-Oxoglutarate <=> 4-Methyl-2-oxopentanoate + L-Glutamate (R01090, EC 2.6.1.42). Catalysed by branched-chain amino acid aminotransferase: LCC91_07410.
2. 4-Methyl-2-oxopentanoate + Enzyme N6-(lipoyl)lysine => [Dihydrolipoyllysine-residue (2-methylpropanoyl)transferase] S-(3-methylbutanoyl)dihydrolipoyllysine. Reaction R07601 then R07602. No gene is listed for this step.
3. [Dihydrolipoyllysine-residue (2-methylpropanoyl)transferase] S-(3-methylbutanoyl)dihydrolipoyllysine => 3-Methylbutanoyl-CoA + Enzyme N6-(dihydrolipoyl)lysine. Reaction R04097. No gene is listed for this step.
4. Enzyme N6-(dihydrolipoyl)lysine => Enzyme N6-(lipoyl)lysine. Enzyme N6-(dihydrolipoyl)lysine + NAD+ <=> Enzyme N6-(lipoyl)lysine + NADH + H+ (R07618, EC 1.8.1.4). Catalysed by dihydrolipoyl dehydrogenase: lpdA (LCC91_05400), lpdA (LCC91_05740).
5. From the product of step 3: 3-Methylbutanoyl-CoA => 3-Methylcrotonyl-CoA. 3-Methylbutanoyl-CoA + FAD <=> 3-Methylcrotonyl-CoA + FADH2 (R04095, EC 1.3.8.4, 1.3.8.7). Catalysed by acyl-CoA dehydrogenase: LCC91_05690; isovaleryl-CoA dehydrogenase: LCC91_00795.
6. 3-Methylcrotonyl-CoA => 3-Methylglutaconyl-CoA. ATP + 3-Methylcrotonyl-CoA + HCO3- <=> ADP + Orthophosphate + 3-Methylglutaconyl-CoA (R04138, EC 6.4.1.4). Catalysed by 3-methylcrotonyl-CoA carboxylase alpha subunit: LCC91_00900; 3-methylcrotonyl-CoA carboxylase beta subunit: LCC91_00890.
7. 3-Methylglutaconyl-CoA <=> (S)-3-Hydroxy-3-methylglutaryl-CoA. (S)-3-Hydroxy-3-methylglutaryl-CoA <=> 3-Methylglutaconyl-CoA + H2O (R02085, EC 4.2.1.18). Catalysed by methylglutaconyl-CoA hydratase: LCC91_00895.
8. (S)-3-Hydroxy-3-methylglutaryl-CoA => Acetoacetate. (S)-3-Hydroxy-3-methylglutaryl-CoA <=> Acetyl-CoA + Acetoacetate (R01360, EC 4.1.3.4). Catalysed by hydroxymethylglutaryl-CoA lyase: LCC91_00910.

Propanoyl-CoA metabolism, propanoyl-CoA => succinyl-CoA (module M00741, partly present):
1. Propanoyl-CoA => (S)-Methylmalonyl-CoA. ATP + Propanoyl-CoA + HCO3- <=> ADP + Orthophosphate + (S)-Methylmalonyl-CoA (R01859, EC 6.4.1.3). Catalysed by propionyl-CoA carboxylase alpha subunit: accC (LCC91_05515); propionyl-CoA carboxylase beta subunit: LCC91_05520.
2. (S)-Methylmalonyl-CoA <=> (R)-Methylmalonyl-CoA. Reaction R02765. No gene is listed for this step.
3. (R)-Methylmalonyl-CoA <=> Succinyl-CoA (R00833, EC 5.4.99.2). Catalysed by methylmalonyl-CoA mutase: scpA (LCC91_05535).

Further reactions:
* (S)-2-Methylbutanoyl-CoA => 2-Methylbut-2-enoyl-CoA. (S)-2-Methylbutanoyl-CoA + Acceptor <=> 2-Methylbut-2-enoyl-CoA + Reduced acceptor (R03172, EC 1.3.8.1, 1.3.8.7). Catalysed by butyryl-CoA dehydrogenase: LCC91_00815; acyl-CoA dehydrogenase: LCC91_05690.
* 2-Methylbut-2-enoyl-CoA => (2S,3S)-3-Hydroxy-2-methylbutanoyl-CoA. (2S,3S)-3-Hydroxy-2-methylbutanoyl-CoA <=> 2-Methylbut-2-enoyl-CoA + H2O (R04204, EC 4.2.1.17). Catalysed by enoyl-CoA hydratase: LCC91_01280.
* 2-Methylacetoacetyl-CoA => Propanoyl-CoA + Acetyl-CoA. Propanoyl-CoA + Acetyl-CoA <=> CoA + 2-Methylacetoacetyl-CoA (R00927, EC 2.3.1.16). Catalysed by acetyl-CoA acyltransferase: LCC91_05965, LCC91_07445.
* Acetyl-CoA <=> Acetoacetyl-CoA. 2 Acetyl-CoA <=> CoA + Acetoacetyl-CoA (R00238, EC 2.3.1.16, 2.3.1.9). Catalysed by acetyl-CoA C-acetyltransferase: LCC91_00810, LCC91_05555, LCC91_05965; acetyl-CoA acyltransferase: LCC91_05965, LCC91_07445.
* 2-Methylpropanoyl-CoA => 2-Methylprop-2-enoyl-CoA. 2-Methylpropanoyl-CoA + Acceptor <=> 2-Methylprop-2-enoyl-CoA + Reduced acceptor (R02661, EC 1.3.8.1, 1.3.8.7). Catalysed by butyryl-CoA dehydrogenase: LCC91_00815; acyl-CoA dehydrogenase: LCC91_05690.
* 2-Methylprop-2-enoyl-CoA => (S)-3-Hydroxyisobutyryl-CoA. 2-Methylprop-2-enoyl-CoA + H2O <=> (S)-3-Hydroxyisobutyryl-CoA (R04224, EC 4.2.1.17). Catalysed by enoyl-CoA hydratase: LCC91_01280.
* Methylmalonate => (R)-Methylmalonyl-CoA. Methylmalonate + CoA + ATP <=> (R)-Methylmalonyl-CoA + AMP + Diphosphate (R03383, EC 6.2.1.-). Catalysed by malonyl-CoA/methylmalonyl-CoA synthetase: LCC91_09090.
* 3-Methylcrotonyl-CoA <=> 3-Hydroxyisovaleryl-CoA. 3-Hydroxyisovaleryl-CoA <=> 3-Methylcrotonyl-CoA + H2O (R04137, EC 4.2.1.17). Catalysed by enoyl-CoA hydratase: LCC91_01280.
* Acetoacetate <=> Acetoacetyl-CoA. Succinyl-CoA + Acetoacetate <=> Succinate + Acetoacetyl-CoA (R00410, EC 2.8.3.5). Catalysed by 3-oxoacid CoA-transferase subunit A: LCC91_08305; 3-oxoacid CoA-transferase subunit B: LCC91_08300.
* L-Valine <=> 3-Methyl-2-oxobutanoic acid. L-Valine + 2-Oxoglutarate <=> 3-Methyl-2-oxobutanoic acid + L-Glutamate (R01214, EC 2.6.1.42). Catalysed by branched-chain amino acid aminotransferase: LCC91_07410.
* 2-Methyl-3-oxopropanoate => Propanoyl-CoA. 2-Methyl-3-oxopropanoate + CoA + NAD+ <=> Propanoyl-CoA + CO2 + NADH + H+ (R00922, EC 1.2.1.27). Catalysed by malonate-semialdehyde dehydrogenase (acetylating) / methylmalonate-semialdehyde dehydrogenase: LCC91_11530.
* L-Isoleucine <=> (S)-3-Methyl-2-oxopentanoic acid. L-Isoleucine + 2-Oxoglutarate <=> (S)-3-Methyl-2-oxopentanoic acid + L-Glutamate (R02199, EC 2.6.1.42). Catalysed by branched-chain amino acid aminotransferase: LCC91_07410.
* L-3-Aminoisobutanoate <=> (S)-Methylmalonate semialdehyde. L-Alanine + (S)-Methylmalonate semialdehyde <=> Pyruvate + L-3-Aminoisobutanoate (R04187, EC 2.6.1.18). Catalysed by beta-alanine--pyruvate transaminase: LCC91_00580.

Compounds on the reference map, across all species:
Acetyl-CoA; Thiamin diphosphate; Succinyl-CoA; Propanoyl-CoA; L-Leucine; 3-Methyl-2-oxobutanoic acid; Acetoacetate; L-Valine; 4-Methyl-2-oxopentanoate; Acetoacetyl-CoA; 2-Methyl-3-oxopropanoate; (S)-3-Hydroxy-3-methylglutaryl-CoA; L-Isoleucine; 2-Methylpropanoyl-CoA; (S)-3-Methyl-2-oxopentanoic acid; (S)-Methylmalonyl-CoA; (R)-3-Amino-2-methylpropanoate; (R)-Methylmalonyl-CoA; Methylmalonate; 3-Methylbutanoyl-CoA; 3-Methylcrotonyl-CoA; 3-Methylglutaconyl-CoA; L-3-Aminoisobutanoate; 2-Methylacetoacetyl-CoA; 2-Methylbut-2-enoyl-CoA; 2-Methylprop-2-enoyl-CoA; (2S,3S)-3-Hydroxy-2-methylbutanoyl-CoA; Branched chain fatty acid; 3-Hydroxyisovaleryl-CoA; (S)-3-Hydroxyisobutyryl-CoA; (S)-3-Hydroxyisobutyrate; (S)-Methylmalonate semialdehyde; Enzyme N6-(lipoyl)lysine; Enzyme N6-(dihydrolipoyl)lysine; 3-Methyl-1-hydroxybutyl-ThPP; [Dihydrolipoyllysine-residue (2-methylpropanoyl)transferase] S-(3-methylbutanoyl)dihydrolipoyllysine; 2-Methyl-1-hydroxypropyl-ThPP; [Dihydrolipoyllysine-residue (2-methylpropanoyl)transferase] S-(2-methylpropanoyl)dihydrolipoyllysine; 2-Methyl-1-hydroxybutyl-ThPP; [Dihydrolipoyllysine-residue (2-methylpropanoyl)transferase] S-(2-methylbutanoyl)dihydrolipoyllysine; (S)-2-Methylbutanoyl-CoA; 3-Hydroxyisovalerate

Related pathways:
* Citrate cycle (TCA cycle); Pyrimidine metabolism; Valine, leucine and isoleucine biosynthesis; Propanoate metabolism; Terpenoid backbone biosynthesis
